stachyose degradation

Organism: Zea mays B97
Source: MaizeGDB_E2P2_B97 E2P2 pathway table (computationally predicted pathway/genome database)

Identifier: PWY-6527
Pathway class: Sugar Degradation
Evidence in the reference record: computational

Summary (from the reference record of this pathway):
Translocation of raffinose and stachyose is pronounced in members of the Cucurbitaceae family. One of the photosynthetic products in Cucurbitaceae is translocated as raffinose and stachyose [PMID 12943544]. Galactose metabolism in fruits is poorly understood as compared to sucrose metabolism, Cucurbitaceae plants are excellent models to elucidate the various pathways of galactose metabolism, particularly those involved in fruit ripening [PMID 16829585]. This pathway describes the degradation of stachyose and raffinose and recruitment of α-D-galactose into the fruit sink where a series of enzymes phosphorylate them. Free galactose is not present in the sink tissues. The raffinose and stachyose oligosaccharides are first subjected to α-galactosidase activity, which release free galactose into the sink tissue. The pathway begins by the hydrolytic removal of α-D-galactose and is translocated into the fruit sink [PMID 16662141].

Reactions in order:
1. stachyose + H2O => raffinose + α-D-galactopyranose (EC 3.2.1.22; RXN-11501)
   enzyme: alpha-galactosidase, encoded by Zm00018ab011910, Zm00018ab047410, Zm00018ab047430, Zm00018ab091280, Zm00018ab261500, Zm00018ab287300, Zm00018ab320470, Zm00018ab346540, Zm00018ab428600
2. raffinose + H2O => α-D-galactopyranose + sucrose (EC 3.2.1; RXN-11502)
   no enzyme is linked to this step in the database
3. α-D-galactopyranose + ATP => H+ + α-D-galactose 1-phosphate + ADP (EC 2.7.1.6; GALACTOKIN-RXN)
   enzyme: galactokinase, encoded by Zm00018ab065590
   follows step 4
4. H+ + α-D-galactose 1-phosphate + UTP => UDP-α-D-galactose + diphosphate (EC 2.7.7.10, 2.7.7.64; UTPHEXPURIDYLYLTRANS-RXN)
   enzyme: UTP--hexose-1-phosphate uridylyltransferase, encoded by Zm00018ab236060, Zm00018ab241160, Zm00018ab286170
   follows step 5
5. UDP-α-D-galactose <=> UDP-α-D-glucose (EC 5.1.3.2; UDPGLUCEPIM-RXN)
   enzyme: UDP-glucose 4-epimerase, encoded by Zm00018ab017710, Zm00018ab045050, Zm00018ab100430, Zm00018ab320640, Zm00018ab323360, Zm00018ab324600, Zm00018ab334720
6. UDP-α-D-glucose + α-D-galactose 1-phosphate => UDP-α-D-galactose + α-D-glucopyranose 1-phosphate (EC 2.7.7.12; GALACTURIDYLYLTRANS-RXN)
   no enzyme is linked to this step in the database
   follows step 3
7. α-D-glucopyranose 1-phosphate + UTP + H+ <=> UDP-α-D-glucose + diphosphate (EC 2.7.7.64, 2.7.7.9; GLUC1PURIDYLTRANS-RXN)
   enzyme: UTP-monosaccharide-1-phosphate uridylyltransferase, encoded by Zm00018ab236060, Zm00018ab241160, Zm00018ab286170
   follows step 5, 3

Genes (20): Zm00018ab011910, Zm00018ab047410, Zm00018ab047430, Zm00018ab091280, Zm00018ab261500, Zm00018ab287300, Zm00018ab320470, Zm00018ab346540, Zm00018ab428600, Zm00018ab065590, Zm00018ab236060, Zm00018ab241160, Zm00018ab286170, Zm00018ab017710, Zm00018ab045050, Zm00018ab100430, Zm00018ab320640, Zm00018ab323360, Zm00018ab324600, Zm00018ab334720
